Riboflavin metabolism in Campylobacter insulaenigrae NCTC 12927
Subsystem of EMBL GEMs Campylobacter insulaenigrae NCTC 12927, a genome-scale metabolic model of Campylobacter insulaenigrae NCTC 12927. It holds 3 reactions and 3 genes.
The model file names no subsystems; reactions are grouped by the subsystem or pathway that their identifiers have in BiGG, VMH, KEGG or MetaCyc, so a group may be only a fragment of its pathway.

1. ACP1 FMN, EC 3.1.3.2
   FMN + H2O -> Phosphate + Riboflavin  (cytosol)
   Genes: surE [WP_039650917_1]

2. GTP cyclohydrolase II
   GTP + 3 H2O -> Formate + 2 H+ + Diphosphate + 2 5 Diamino 6 hydroxy 4 5 phosphoribosylamino pyrimidine  (cytosol)
   Genes: ribA [WP_039650517_1]

3. Diaminohydroxyphosphoribosylaminopyrimidine deaminase
   H+ + H2O + 2 5 Diamino 6 hydroxy 4 5 phosphoribosylamino pyrimidine -> 5-Amino-6-(5'-phosphoribosylamino)uracil + Ammonium  (cytosol)
   Genes: ribD [WP_039649123_1]